A KEGG organism pathway
Organism: Candidatus Uabimicrobium amorphum (Prokaryotes > Bacteria > Planctomycetota > Uabimicrobium)
The steps and any description are KEGG's general ones. This genome's genes are matched to them by orthology.

[Interactions and regulation (reference wiring, genes placed by orthology)]
  beta-Lactam antibiotics inhibits the complex of UABAM_01640 [acrA]/UABAM_03728 [acrA] + UABAM_01033 [tolC] group (UABAM_01033 [tolC], UABAM_01841 [tolC], UABAM_02136 [tolC], UABAM_03646 [tolC]).
  beta-Lactam antibiotics indirectly activates UABAM_03653 [oppA] group (UABAM_03653 [oppA], UABAM_03654 [oppA], UABAM_03655 [oppB], UABAM_03656 [oppC], UABAM_03657 [oppD], UABAM_03658 [oppF]).
  beta-Lactam antibiotics activates UABAM_00243 [blaR1].
  UABAM_00243 [blaR1] inhibits UABAM_00244 [blaI]/UABAM_02180 [blaI].
  UABAM_03653 [oppA] group indirectly activates UABAM_05108 [nagZ]/UABAM_03708 [nagZ].
  UABAM_05108 [nagZ]/UABAM_03708 [nagZ] indirectly inhibits UABAM_00244 [blaI]/UABAM_02180 [blaI].

[Genes]
  UABAM_05108: beta-hexosaminidase [K01207; EC 3.2.1.52]
  UABAM_03708: glycosyl hydrolase [K01207; EC 3.2.1.52]
  UABAM_03653: peptide ABC transporter substrate-binding protein [K15580]
  UABAM_03654: peptide ABC transporter substrate-binding protein [K15580]
  UABAM_03655: peptide ABC transporter permease [K15581]
  UABAM_03656: peptide ABC transporter permease [K15582]
  UABAM_03657: ABC transporter ATP-binding protein [K15583]
  UABAM_03658: ABC transporter ATP-binding protein [K10823]
  UABAM_00243: Zn-dependent protease [K02172]
  UABAM_00244: BlaI family transcriptional regulator [K02171]
  UABAM_02180: MarR family transcriptional regulator [K02171]
  UABAM_01640: MexH family multidrug efflux RND transporter periplasmic adaptor subunit [K03585]
  UABAM_03728: acriflavin resistance protein [K03585]
  UABAM_01033: RND transporter [K12340]
  UABAM_01841: RND transporter [K12340]
  UABAM_02136: RND transporter [K12340]
  UABAM_03646: outer membrane channel protein [K12340]

The pathway described above: beta-Lactam resistance - Candidatus Uabimicrobium amorphum
KEGG pathway uam01501
Class: Human Diseases > Drug resistance: antimicrobial
